Organism: Pseudomonas protegens CHA0. Proteins placed by automatic annotation (unreviewed entries).

Member: cysteine desulfurase (EC 2.8.1.7). Genes: iscS2 (PFLCHA0_c49490, A0A2C9ESX6)
  (sulfur carrier)-H + L-cysteine = (sulfur carrier)-SH + L-alanine [RHEA:43892]

Pathway: iron-sulfur cluster biosynthesis (cofactor biosynthesis) in Pseudomonas protegens CHA0.
